MapMan bin: RNA processing > organelle machinery > pre-mRNA splicing > mitochondrial RNA splicing > group-II intron splicing > type-II splicing factor (nMAT3/4)
Species: Arabidopsis thaliana
Database: MapMan bin assignment (PLAZA 5.0)
Identifier: 16.11.4.2.1.3
Parent bin: RNA processing > organelle machinery > pre-mRNA splicing > mitochondrial RNA splicing > group-II intron splicing

Genes assigned to this bin (2):
- AT1G74350 (Intron maturase, type II family protein)
- AT5G04050 (RNA-directed DNA polymerase (reverse transcriptase))
